A KEGG organism pathway
Organism: Sphingomonas hankookensis (Prokaryotes > Bacteria > Alphaproteobacteria > Sphingomonas)
The steps and any description are KEGG's general ones. This genome's genes are matched to them by orthology.

Interactions and regulation (reference wiring, genes placed by orthology)
  Key: -> activation, -| inhibition, => induced expression, =| repressed expression, --- binding, -+- dissociation, ..> indirect effect, -/- lost interaction, ... state change.
  PPZ50_04295 [MMAB] -> Cob(II)alamin (binding/association)
  Cobamide coenzyme -> scpA

Genes
  PPZ50_04295: cob(I)yrinic acid a,c-diamide adenosyltransferase [K00798; EC 2.5.1.17]
  scpA (PPZ50_09230): methylmalonyl-CoA mutase [K01847; EC 5.4.99.2]
  metH (PPZ50_10055): methionine synthase [K00548; EC 2.1.1.13]
  PPZ50_10050: homocysteine S-methyltransferase family protein [K00548; EC 2.1.1.13]

The pathway described above: Cobalamin transport and metabolism - Sphingomonas hankookensis
KEGG pathway shan04980
Class: Organismal Systems > Digestive system
